Lipopolysaccharide biosynthesis in Nitrobacter vulgaris

Class: Bacterial outer membrane biogenesis. Proteins placed by automatic annotation (unreviewed entries).

Member: 3-deoxy-8-phosphooctulonate synthase (EC 2.5.1.55). Genes: kdsA (B2M20_10625, A0A1V4HYF2)
  D-arabinose 5-phosphate + phosphoenolpyruvate + H2O = 3-deoxy-alpha-D-manno-2-octulosonate-8-phosphate + phosphate [RHEA:14053]
